Lipopolysaccharide Biosynthesis / Recycling in Legionella birminghamensis CDC 1407 AL 14
Subsystem of EMBL GEMs Legionella birminghamensis CDC 1407 AL 14, a genome-scale metabolic model of Legionella birminghamensis CDC 1407 AL 14. It holds 21 reactions and 17 genes.
The model file names no subsystems; reactions are grouped by the subsystem or pathway that their identifiers have in BiGG, VMH, KEGG or MetaCyc, so a group may be only a fragment of its pathway.

1. 3-deoxy -D-manno-octulosonic -acid 8-phosphate synthase (KDOPS), EC 2.5.1.55
   D-Arabinose 5-phosphate + H2O + Phosphoenolpyruvate => 3-Deoxy-D-manno-octulosonate 8-phosphate + Phosphate  (cytosol)
   Genes: WP_058522698.1

2. 3-deoxy-manno-octulosonate-8-phosphatase (KDOPP), EC 3.1.3.45
   H2O + 3-Deoxy-D-manno-octulosonate 8-phosphate => 3-Deoxy-D-manno-2-octulosonate + Phosphate  (cytosol)
   Genes: WP_058525008.1 or WP_065232790.1

3. 3-deoxy-manno-octulosonate cytidylyltransferase (KDOCT2), EC 2.7.7.38
   CTP + 3-Deoxy-D-manno-2-octulosonate => CMP-3-deoxy-D-manno-octulosonate + Diphosphate  (cytosol)
   Genes: WP_058523644.1

4. 3-deoxy-D-manno-octulosonic acid transferase (MOAT), EC 2.4.99.12
   CMP-3-deoxy-D-manno-octulosonate + 2,3,2'3'-Tetrakis(beta-hydroxymyristoyl)-D-glucosaminyl-1,6-beta-D-glucosamine 1,4'-bisphosphate => CMP + H+ + KDO-lipid IV(A)  (cytosol)
   Genes: WP_058522982.1

5. 3-deoxy-D-manno-octulosonic acid transferase (MOAT2), EC 2.4.99.13
   CMP-3-deoxy-D-manno-octulosonate + KDO-lipid IV(A) => CMP + H+ + KDO(2)-lipid IV(A)  (cytosol)
   Genes: WP_058522982.1

6. Endotoxin Synthesis (lauroyl transferase) (EDTXS1), EC 2.3.1.241
   Dodecanoyl-ACP (n-C12:0ACP) + KDO(2)-lipid IV(A) => Acyl carrier protein + KDO(2)-lipid IV(A) with laurate  (cytosol)
   Genes: WP_058525147.1

7. UDP-N-acetylglucosamine acyltransferase (UAGAAT), EC 2.3.1.129
   (R)-3-Hydroxytetradecanoyl-[acyl-carrier protein] + UDP-N-acetyl-D-glucosamine <=> Acyl carrier protein + UDP-3-O-(3-hydroxytetradecanoyl)-N-acetylglucosamine  (cytosol)
   Genes: WP_058522493.1 or (WP_058506471.1 and WP_058522493.1)

8. UDP-3-O-acetylglucosamine deacetylase (UHGADA), EC 3.5.1.108
   H2O + UDP-3-O-(3-hydroxytetradecanoyl)-N-acetylglucosamine => Acetate + UDP-3-O-(3-hydroxytetradecanoyl)-D-glucosamine  (cytosol)
   Genes: WP_058523349.1

9. UDP-3-O-(3-hydroxymyristoyl)glucosamine acyltransferase (U23GAAT), EC 2.3.1.191
   (R)-3-Hydroxytetradecanoyl-[acyl-carrier protein] + UDP-3-O-(3-hydroxytetradecanoyl)-D-glucosamine => Acyl carrier protein + H+ + UDP-2,3-bis(3-hydroxytetradecanoyl)glucosamine  (cytosol)
   Genes: WP_058522495.1 or WP_058523805.1

10. Lipid A disaccaride synthase (LPADSS), EC 2.4.1.182
   2,3-Bis(3-hydroxytetradecanoyl)-beta-D-glucosaminyl 1-phosphate + UDP-2,3-bis(3-hydroxytetradecanoyl)glucosamine => H+ + Lipid A Disaccharide + UDP  (cytosol)
   Genes: WP_058524080.1

11. Tetraacyldisaccharide 4'kinase (TDSK), EC 2.7.1.130
   ATP + Lipid A Disaccharide => ADP + H+ + 2,3,2'3'-Tetrakis(beta-hydroxymyristoyl)-D-glucosaminyl-1,6-beta-D-glucosamine 1,4'-bisphosphate  (cytosol)
   Genes: WP_065232802.1

12. UDP-sugar hydrolase (USHD), EC 3.6.1.54
   H2O + UDP-2,3-bis(3-hydroxytetradecanoyl)glucosamine => 2 H+ + 2,3-Bis(3-hydroxytetradecanoyl)-beta-D-glucosaminyl 1-phosphate + UMP  (cytosol)
   Genes: WP_058524118.1

13. Endotoxin Synthesis (myristoyl transferase) (EDTXS2), EC 2.3.1.243
   KDO(2)-lipid IV(A) with laurate + Myristoyl-ACP (n-C14:0ACP) => Acyl carrier protein + KDO(2)-lipid (A)  (cytosol)

14. Lipid A transport via ABC system (periplasm) (LIPAabcpp)
   ATP [cytosol] + H2O [cytosol] + KDO(2)-lipid (A) [cytosol] => ADP [cytosol] + H+ [cytosol] + Phosphate [cytosol] + KDO(2)-lipid (A) [periplasm]
   Genes: WP_058522370.1 or WP_058523203.1

15. Lipid A transport via vector (periplasm to extracellular) (LIPAtex)
   KDO(2)-lipid (A) [periplasm] => KDO(2)-lipid (A) [extracellular space]

16. Lipid A:hexadecanoate transferase (n-C16:0) (extracellular membrane) (LIPAHTex)
   H+ + Hexadecanoate (n-C16:0) + KDO(2)-lipid (A) => H2O + Hepta-acylated KDO(2)-lipid (A)  (extracellular space)
   Genes: WP_058524471.1

17. Core oligosaccharide lipid A:hexadecanoate transferase (n-C16:0) (extracellular membrane) (LIPAHT2ex)
   Core oligosaccharide lipid A + H+ + Hexadecanoate (n-C16:0) => H2O + Hepta-acylated core oligosaccharide lipid A (E. coli)  (extracellular space)
   Genes: WP_058524471.1

18. Galactosyltransferase LPS O antigen biosynthesis (OGLT)
   Undecaprenyl phosphate + UDPgalactose => UMP + Undecaprenyl-diphosphate-galactose  (cytosol)

19. Rhamnosyl transferase LPS O antigen biosynthesis (ORLT)
   DTDP-L-rhamnose + Undecaprenyl-diphosphate-galactose => DTDP + H+ + Undecaprenyl-diphosphate-galactose-rhamnose  (cytosol)

20. Mannosyl transferase LPS O antigen biosynthesis (OMLT)
   GDP-D-mannose + Undecaprenyl-diphosphate-galactose-rhamnose => GDP + H+ + Undecaprenyl-diphosphate-galactose-rhamnose-mannose  (cytosol)

21. Abequosyl transferase LPS O antigen biosynthesis (OALT)
   Undecaprenyl-diphosphate-galactose-rhamnose-mannose + CDP-abequose => CDP + H+ + Undecaprenyl diphosphate galactose-rhamnose-mannose-abequose  (cytosol)